AALP_AA7G215500 targets
Arabis alpina, PlantRegMap

Method: promoter motif matches that lie in conserved elements or pass the FunTFBS conservation filter

Targets with a functional binding site (FunTFBS) (253):
AALP_AA1G009000, AALP_AA1G024600, AALP_AA1G038400, AALP_AA1G038500, AALP_AA1G045800, AALP_AA1G064500, AALP_AA1G079800, AALP_AA1G107300, AALP_AA1G124200, AALP_AA1G149900, AALP_AA1G150300, AALP_AA1G165500, AALP_AA1G188300, AALP_AA1G198900, AALP_AA1G199900, AALP_AA1G203400, AALP_AA1G211900, AALP_AA1G231900, AALP_AA1G232000, AALP_AA1G250000, AALP_AA1G255600, AALP_AA1G274000, AALP_AA1G299700, AALP_AA1G318200, AALP_AA1G329600,
AALP_AA2G000100, AALP_AA2G020400, AALP_AA2G046300, AALP_AA2G066900, AALP_AA2G075800, AALP_AA2G080400, AALP_AA2G101100, AALP_AA2G101700, AALP_AA2G102700, AALP_AA2G122900, AALP_AA2G123600, AALP_AA2G126100, AALP_AA2G130900, AALP_AA2G151000, AALP_AA2G158500, AALP_AA2G188100, AALP_AA2G189900, AALP_AA2G199900, AALP_AA2G203800, AALP_AA2G222500, AALP_AA2G242500, AALP_AA2G244800, AALP_AA2G249200, AALP_AA2G249300, AALP_AA3G026200,
AALP_AA3G030500, AALP_AA3G038800, AALP_AA3G042200, AALP_AA3G048700, AALP_AA3G050800, AALP_AA3G056400, AALP_AA3G075500, AALP_AA3G090500, AALP_AA3G101200, AALP_AA3G115800, AALP_AA3G115900, AALP_AA3G119700, AALP_AA3G125200, AALP_AA3G128900, AALP_AA3G142800, AALP_AA3G149100, AALP_AA3G157200, AALP_AA3G157400, AALP_AA3G168100, AALP_AA3G182900, AALP_AA3G204600, AALP_AA3G211800, AALP_AA3G215700, AALP_AA3G221000, AALP_AA3G253600,
AALP_AA3G279400, AALP_AA3G279500, AALP_AA3G283400, AALP_AA3G292500, AALP_AA3G317300, AALP_AA3G320900, AALP_AA3G336800, AALP_AA3G347000, AALP_AA3G350800, AALP_AA3G362300, AALP_AA3G364600, AALP_AA4G000400, AALP_AA4G029400, AALP_AA4G047300, AALP_AA4G057300, AALP_AA4G076900, AALP_AA4G081100, AALP_AA4G082700, AALP_AA4G091400, AALP_AA4G103200, AALP_AA4G126500, AALP_AA4G174700, AALP_AA4G189100, AALP_AA4G191200, AALP_AA4G191300,
AALP_AA4G195600, AALP_AA4G215500, AALP_AA4G221400, AALP_AA4G222700, AALP_AA4G240500, AALP_AA4G246800, AALP_AA4G255200, AALP_AA4G257600, AALP_AA4G258200, AALP_AA4G265000, AALP_AA5G002400, AALP_AA5G005900, AALP_AA5G016500, AALP_AA5G024300, AALP_AA5G025400, AALP_AA5G036400, AALP_AA5G094700, AALP_AA5G095500, AALP_AA5G115500, AALP_AA5G132000, AALP_AA5G146900, AALP_AA5G147000, AALP_AA5G147400, AALP_AA5G171100, AALP_AA5G175500,
AALP_AA5G181700, AALP_AA5G196800, AALP_AA5G207000, AALP_AA5G223600, AALP_AA5G223700, AALP_AA5G225700, AALP_AA5G225800, AALP_AA5G226200, AALP_AA5G233700, AALP_AA5G272100, AALP_AA5G275500, AALP_AA5G289600, AALP_AA6G008900, AALP_AA6G014200, AALP_AA6G020100, AALP_AA6G036100, AALP_AA6G039900, AALP_AA6G047300, AALP_AA6G054600, AALP_AA6G057100, AALP_AA6G063200, AALP_AA6G065200, AALP_AA6G070300, AALP_AA6G092900, AALP_AA6G103900,
AALP_AA6G124900, AALP_AA6G156600, AALP_AA6G168200, AALP_AA6G174000, AALP_AA6G185900, AALP_AA6G207700, AALP_AA6G248600, AALP_AA6G255600, AALP_AA6G261700, AALP_AA6G275100, AALP_AA6G278300, AALP_AA6G294300, AALP_AA6G295200, AALP_AA6G322000, AALP_AA6G323100, AALP_AA7G020300, AALP_AA7G027300, AALP_AA7G040200, AALP_AA7G056400, AALP_AA7G057900, AALP_AA7G072300, AALP_AA7G078900, AALP_AA7G097200, AALP_AA7G106200, AALP_AA7G123000,
AALP_AA7G123500, AALP_AA7G144200, AALP_AA7G148400, AALP_AA7G163200, AALP_AA7G170000, AALP_AA7G185200, AALP_AA7G185800, AALP_AA7G193600, AALP_AA7G208000, AALP_AA7G216500, AALP_AA7G218900, AALP_AA7G228200, AALP_AA7G231400, AALP_AA7G231500, AALP_AA7G231600, AALP_AA7G233300, AALP_AA7G251400, AALP_AA7G267300, AALP_AA7G268700, AALP_AA8G022000, AALP_AA8G046400, AALP_AA8G061800, AALP_AA8G062600, AALP_AA8G097800, AALP_AA8G101400,
AALP_AA8G105500, AALP_AA8G111600, AALP_AA8G128900, AALP_AA8G159400, AALP_AA8G170200, AALP_AA8G175900, AALP_AA8G176000, AALP_AA8G199800, AALP_AA8G199900, AALP_AA8G221700, AALP_AA8G221800, AALP_AA8G225000, AALP_AA8G236400, AALP_AA8G250800, AALP_AA8G250900, AALP_AA8G280600, AALP_AA8G281900, AALP_AA8G285200, AALP_AA8G291600, AALP_AA8G301800, AALP_AA8G309400, AALP_AA8G317400, AALP_AA8G334100, AALP_AA8G337400, AALP_AA8G340600,
AALP_AA8G342400, AALP_AA8G342600, AALP_AA8G348400, AALP_AA8G370600, AALP_AA8G385600, AALP_AA8G392800, AALP_AA8G395400, AALP_AA8G395500, AALP_AA8G401500, AALP_AA8G416600, AALP_AA8G429200, AALP_AA8G450100, AALP_AA8G450200, AALP_AA8G451400, AALP_AA8G455000, AALP_AA8G455100, AALP_AA8G472200, AALP_AA8G474800, AALP_AA8G484800, AALP_AA8G487400, AALP_AA8G491000, AALP_AA8G513200, AALP_AAs42697U000700, AALP_AAs42753U000200, AALP_AAs47157U000300,
AALP_AAs54686U000100, AALP_AAs70636U000200, AALP_AAs75063U000200

Targets with a motif in a conserved element (331):
AALP_AA1G007100, AALP_AA1G019600, AALP_AA1G024300, AALP_AA1G026800, AALP_AA1G036200, AALP_AA1G039300, AALP_AA1G046500, AALP_AA1G054700, AALP_AA1G077300, AALP_AA1G078200, AALP_AA1G080300, AALP_AA1G092400, AALP_AA1G094300, AALP_AA1G095800, AALP_AA1G151000, AALP_AA1G151100, AALP_AA1G169800, AALP_AA1G172800, AALP_AA1G181100, AALP_AA1G188800, AALP_AA1G200000, AALP_AA1G201600, AALP_AA1G210900, AALP_AA1G221600, AALP_AA1G221700,
AALP_AA1G221900, AALP_AA1G225600, AALP_AA1G229900, AALP_AA1G236600, AALP_AA1G238000, AALP_AA1G248200, AALP_AA1G255900, AALP_AA1G272200, AALP_AA1G277400, AALP_AA1G278400, AALP_AA1G279700, AALP_AA1G290200, AALP_AA1G306700, AALP_AA1G322700, AALP_AA1G324500, AALP_AA1G325500, AALP_AA1G331800, AALP_AA2G003100, AALP_AA2G032100, AALP_AA2G045800, AALP_AA2G047400, AALP_AA2G091200, AALP_AA2G091400, AALP_AA2G091900, AALP_AA2G099700,
AALP_AA2G108400, AALP_AA2G110900, AALP_AA2G114400, AALP_AA2G123200, AALP_AA2G123900, AALP_AA2G135500, AALP_AA2G172800, AALP_AA2G177700, AALP_AA2G177800, AALP_AA2G189400, AALP_AA2G192700, AALP_AA2G203900, AALP_AA2G207800, AALP_AA2G216800, AALP_AA2G235000, AALP_AA2G235100, AALP_AA2G248400, AALP_AA2G261100, AALP_AA3G036100, AALP_AA3G047100, AALP_AA3G049300, AALP_AA3G073200, AALP_AA3G081600, AALP_AA3G085400, AALP_AA3G090200,
AALP_AA3G102400, AALP_AA3G102500, AALP_AA3G103000, AALP_AA3G103600, AALP_AA3G103700, AALP_AA3G126500, AALP_AA3G147700, AALP_AA3G150500, AALP_AA3G151100, AALP_AA3G160400, AALP_AA3G174800, AALP_AA3G175600, AALP_AA3G176500, AALP_AA3G192800, AALP_AA3G192900, AALP_AA3G199200, AALP_AA3G209100, AALP_AA3G220200, AALP_AA3G245200, AALP_AA3G247300, AALP_AA3G262600, AALP_AA3G264700, AALP_AA3G273000, AALP_AA3G279800, AALP_AA3G283300,
AALP_AA3G284000, AALP_AA3G284400, AALP_AA3G294100, AALP_AA3G295500, AALP_AA3G297300, AALP_AA3G303300, AALP_AA3G325700, AALP_AA3G341600, AALP_AA3G342000, AALP_AA3G343700, AALP_AA3G347200, AALP_AA3G362100, AALP_AA3G367100, AALP_AA4G007900, AALP_AA4G023100, AALP_AA4G035300, AALP_AA4G035400, AALP_AA4G036600, AALP_AA4G036700, AALP_AA4G058900, AALP_AA4G061800, AALP_AA4G067800, AALP_AA4G074700, AALP_AA4G077800, AALP_AA4G081600,
AALP_AA4G115500, AALP_AA4G147200, AALP_AA4G161900, AALP_AA4G171900, AALP_AA4G177700, AALP_AA4G184700, AALP_AA4G195500, AALP_AA4G200900, AALP_AA4G201800, AALP_AA4G235400, AALP_AA4G248100, AALP_AA4G251900, AALP_AA4G258300, AALP_AA4G266400, AALP_AA4G266700, AALP_AA4G267900, AALP_AA4G271900, AALP_AA5G003300, AALP_AA5G040900, AALP_AA5G076100, AALP_AA5G076200, AALP_AA5G083000, AALP_AA5G084300, AALP_AA5G084400, AALP_AA5G089800,
AALP_AA5G097900, AALP_AA5G105400, AALP_AA5G124700, AALP_AA5G130900, AALP_AA5G140000, AALP_AA5G141800, AALP_AA5G143900, AALP_AA5G144800, AALP_AA5G158500, AALP_AA5G170000, AALP_AA5G179000, AALP_AA5G190000, AALP_AA5G195400, AALP_AA5G196900, AALP_AA5G202100, AALP_AA5G205300, AALP_AA5G205500, AALP_AA5G205600, AALP_AA5G210400, AALP_AA5G235400, AALP_AA5G238900, AALP_AA5G258200, AALP_AA5G258300, AALP_AA5G261700, AALP_AA5G269500,
AALP_AA5G273000, AALP_AA5G292600, AALP_AA5G293200, AALP_AA6G013500, AALP_AA6G016300, AALP_AA6G019900, AALP_AA6G026400, AALP_AA6G040400, AALP_AA6G042800, AALP_AA6G052600, AALP_AA6G064300, AALP_AA6G067600, AALP_AA6G068000, AALP_AA6G092600, AALP_AA6G101100, AALP_AA6G105800, AALP_AA6G116300, AALP_AA6G128800, AALP_AA6G130700, AALP_AA6G146700, AALP_AA6G153900, AALP_AA6G178300, AALP_AA6G198100, AALP_AA6G204400, AALP_AA6G204500,
AALP_AA6G213600, AALP_AA6G224300, AALP_AA6G261200, AALP_AA6G269200, AALP_AA6G270900, AALP_AA6G291200, AALP_AA6G291500, AALP_AA6G297000, AALP_AA6G303600, AALP_AA6G306600, AALP_AA6G313600, AALP_AA6G322100, AALP_AA6G327100, AALP_AA6G327200, AALP_AA6G332300, AALP_AA6G333400, AALP_AA6G336000, AALP_AA6G336100, AALP_AA7G035500, AALP_AA7G037000, AALP_AA7G056500, AALP_AA7G083500, AALP_AA7G111600, AALP_AA7G120800, AALP_AA7G131600,
AALP_AA7G150300, AALP_AA7G171400, AALP_AA7G181000, AALP_AA7G181100, AALP_AA7G182400, AALP_AA7G186300, AALP_AA7G200900, AALP_AA7G213200, AALP_AA7G242400, AALP_AA7G242700, AALP_AA7G243800, AALP_AA7G249600, AALP_AA7G249700, AALP_AA7G257600, AALP_AA7G264900, AALP_AA7G270500, AALP_AA7G271600, AALP_AA7G277100, AALP_AA8G000200, AALP_AA8G000300, AALP_AA8G010600, AALP_AA8G015400, AALP_AA8G021400, AALP_AA8G021500, AALP_AA8G030600,
AALP_AA8G032000, AALP_AA8G049600, AALP_AA8G052600, AALP_AA8G052700, AALP_AA8G056900, AALP_AA8G068700, AALP_AA8G078300, AALP_AA8G087000, AALP_AA8G089700, AALP_AA8G098400, AALP_AA8G113000, AALP_AA8G114500, AALP_AA8G129300, AALP_AA8G132400, AALP_AA8G147100, AALP_AA8G147200, AALP_AA8G147800, AALP_AA8G151600, AALP_AA8G156700, AALP_AA8G176700, AALP_AA8G183100, AALP_AA8G188800, AALP_AA8G197400, AALP_AA8G202800, AALP_AA8G202900,
AALP_AA8G207700, AALP_AA8G216000, AALP_AA8G247500, AALP_AA8G261000, AALP_AA8G263800, AALP_AA8G279500, AALP_AA8G279600, AALP_AA8G284500, AALP_AA8G284800, AALP_AA8G284900, AALP_AA8G288400, AALP_AA8G291100, AALP_AA8G307400, AALP_AA8G307500, AALP_AA8G309800, AALP_AA8G323800, AALP_AA8G328000, AALP_AA8G346900, AALP_AA8G349200, AALP_AA8G355100, AALP_AA8G365400, AALP_AA8G371200, AALP_AA8G376600, AALP_AA8G376900, AALP_AA8G384000,
AALP_AA8G384100, AALP_AA8G390300, AALP_AA8G395800, AALP_AA8G396100, AALP_AA8G405800, AALP_AA8G422500, AALP_AA8G426500, AALP_AA8G442400, AALP_AA8G445400, AALP_AA8G446600, AALP_AA8G454900, AALP_AA8G471400, AALP_AA8G486500, AALP_AA8G486600, AALP_AA8G487100, AALP_AA8G489400, AALP_AAs39140U001100, AALP_AAs42226U000200, AALP_AAs42226U000400, AALP_AAs43032U000200, AALP_AAs45999U001400, AALP_AAs47561U001000, AALP_AAs51321U000800, AALP_AAs51321U001000, AALP_AAs55729U000100,
AALP_AAs58682U000200, AALP_AAs59973U000400, AALP_AAs67696U000200, AALP_AAs74153U000100, THI1, TOP6A
